protein > synthesis > initiation;protein > synthesis > ribosome biogenesis > pre-rRNA processing and modifications > DExD-box helicases;protein > synthesis
Chlamydomonas reinhardtii, MapMan bin assignment (MapMan 3, JGI v5.5)

Parent bin: protein > synthesis > initiation;protein > synthesis > ribosome biogenesis > pre-rRNA processing and modifications > DExD-box helicases;protein
Child terms with annotated genes: protein > synthesis > initiation;protein > synthesis > ribosome biogenesis > pre-rRNA processing and modifications > DExD-box helicases;protein > synthesis > ribosome biogenesis (2)

protein > synthesis > initiation;protein > synthesis > ribosome biogenesis > pre-rRNA processing and modifications > DExD-box helicases;protein > synthesis > ribosome biogenesis (2):
CHLRE_12g513701v5, CHLRE_06g282600v5
